Coenzyme metabolism > coenzyme A biosynthesis > dephospho-coenzyme A kinase
Lotus japonicus, MapMan bin assignment (PLAZA 5.0)

Identifier: 7.4.6
Parent bin: Coenzyme metabolism > coenzyme A biosynthesis

Genes assigned to this bin (1):
- Lj1g0017340
